# Candidatus Saccharibacteria bacterium oral taxon 488 CM001

Carbohydrate-active enzymes of this genome, by CAZy family (locus or protein name [GenBank protein]).
Taxonomy ID: 713059
Lineage: cellular organisms; Bacteria; Bacteria incertae sedis; Bacteria candidate phyla; Candidatus Saccharimonadota; unclassified Candidatus Saccharimonadota
Glycoside Hydrolases (GH) in 8 proteins; GlycosylTransferases (GT) in 18 proteins; Carbohydrate Esterases (CE) in 1 proteins; Carbohydrate-Binding Modules (CBM) in 2 proteins

GH1
  FBF28_01320 [QJU08208.1]
GH13
  FBF28_02560 [QJU08434.1]
GH15
  FBF28_02095 [QJU08352.1]
GH16
  FBF28_02525 [QJU08808.1]
GH37
  FBF28_02475 (TreF) [QJU08421.1]
GH57
  FBF28_02090 [QJU08351.1]
GHnc
  FBF28_02875 [QJU08492.1]
GT2
  FBF28_04380 [QJU08762.1]
  FBF28_04505 [QJU08786.1]
  FBF28_04470 [QJU08779.1]
GT2+GT4
  FBF28_04490 [QJU08783.1]
GT4
  FBF28_02085 [QJU08350.1]
  FBF28_01845 [QJU08306.1]
  FBF28_01840 [QJU08305.1]
  FBF28_04420 [QJU08769.1]
  FBF28_04520 [QJU08789.1]
  FBF28_04525 [QJU08790.1]
  FBF28_04425 [QJU08770.1]
GT28
  FBF28_01355 [QJU08214.1]
GT35
  FBF28_03465 (GlgP) (fragment) [QJU08595.1]
GT51
  FBF28_02595 [QJU08441.1]
  FBF28_03735 [QJU08646.1]
GT119
  FBF28_01350 [QJU08213.1]
GTnc
  FBF28_04475 [QJU08780.1]
CE4
  FBF28_04240 [QJU08736.1]
CBM48+GH13
  FBF28_03300 [QJU08569.1]
CBM50+CBM50
  FBF28_03390 [QJU08585.1]